NAD(+) biosynthesis in Trueperella pecoris

Class: Cofactor biosynthesis. Proteins placed by automatic annotation (unreviewed entries).

Sub-pathway: nicotinate D-ribonucleotide from nicotinate
Step 1 of 1: nicotinate phosphoribosyltransferase (EC 6.3.4.21). Genes: INS88_06510 (A0A7M1QTU2)
  5-phospho-alpha-D-ribose 1-diphosphate + nicotinate + ATP + H2O = nicotinate beta-D-ribonucleotide + ADP + phosphate + diphosphate [RHEA:36163]

Sub-pathway: deamido-NAD(+) from nicotinate D-ribonucleotide
Step 1 of 1: nicotinate-nucleotide adenylyltransferase (EC 2.7.7.18). Genes: nadD (INS88_06190, A0A7M1QSN9)
  nicotinate beta-D-ribonucleotide + ATP + H(+) = deamido-NAD(+) + diphosphate [RHEA:22860]

Sub-pathway: NAD(+) from deamido-NAD(+) (ammonia route)
Step 1 of 1: NAD(+) synthase (EC 6.3.1.5). Genes: nadE (INS88_06545, A0A7M1QSA6)
  deamido-NAD(+) + NH4(+) + ATP = AMP + diphosphate + NAD(+) + H(+) [RHEA:21188]
